Organism: Jatrophihabitans endophyticus. Proteins placed by automatic annotation (unreviewed entries).

Member: diacylglycerol O-acyltransferase (EC 2.3.1.20). Genes: SAMN05443575_0072 (A0A1M5C1Q0), SAMN05443575_1032 (A0A1M5EX20), SAMN05443575_2168 (A0A1M5KIK2)
  an acyl-CoA + a 1,2-diacyl-sn-glycerol = a triacyl-sn-glycerol + CoA [RHEA:10868]

Pathway: triacylglycerol biosynthesis (glycerolipid metabolism) in Jatrophihabitans endophyticus.
